XMP biosynthesis via salvage pathway in Enterovibrio nigricans DSM 22720

Class: Purine metabolism. Proteins placed by automatic annotation (unreviewed entries).

Sub-pathway: XMP from xanthine
Step 1 of 1: xanthine phosphoribosyltransferase (EC 2.4.2.22); hypoxanthine phosphoribosyltransferase (EC 2.4.2.8). Genes: gpt (SAMN02745132_00661, A0A1T4U3A7)
  XMP + diphosphate = xanthine + 5-phospho-alpha-D-ribose 1-diphosphate [RHEA:10800]
  IMP + diphosphate = hypoxanthine + 5-phospho-alpha-D-ribose 1-diphosphate [RHEA:17973]
  GMP + diphosphate = guanine + 5-phospho-alpha-D-ribose 1-diphosphate [RHEA:25424]
